L-isoleucine biosynthesis in Gemmatimonas aurantiaca T-27

Class: Amino-acid biosynthesis. Proteins placed by automatic annotation (unreviewed entries).

Sub-pathway: L-isoleucine from 2-oxobutanoate
Step 3 of 4: dihydroxy-acid dehydratase (EC 4.2.1.9). Genes: ilvD (GAU_1349, C1A831), ilvD (GAU_3189, C1ACK4)
  (2R,3R)-2,3-dihydroxy-3-methylpentanoate = (S)-3-methyl-2-oxopentanoate + H2O [RHEA:27694]
  (2R)-2,3-dihydroxy-3-methylbutanoate = 3-methyl-2-oxobutanoate + H2O [RHEA:24809]
Step 4 of 4: branched-chain-amino-acid transaminase (EC 2.6.1.42). Genes: ilvE (GAU_3738, C1AE53)
  L-valine + 2-oxoglutarate = 3-methyl-2-oxobutanoate + L-glutamate [RHEA:24813]
  L-isoleucine + 2-oxoglutarate = (S)-3-methyl-2-oxopentanoate + L-glutamate [RHEA:24801]
  L-leucine + 2-oxoglutarate = 4-methyl-2-oxopentanoate + L-glutamate [RHEA:18321]
